Benzoate degradation - Cytobacillus kochii
KEGG pathway bko00362
Organism: Cytobacillus kochii (Prokaryotes > Bacteria > Bacilli > Cytobacillus)
The steps and any description are KEGG's general ones. This genome's genes are matched to them by orthology.
Class: Metabolism > Xenobiotics biodegradation and metabolism

Benzoate degradation, cyclohexanecarboxylic acid =>pimeloyl-CoA (module M00540, partly present):
(1) Cyclohexane-1-carboxylate => Cyclohexane-1-carbonyl-CoA. Cyclohexane-1-carboxylate + CoA + ATP <=> Cyclohexane-1-carbonyl-CoA + AMP + Diphosphate (R05620, EC 6.2.1.-). Catalysed by cyclohexanecarboxylate-CoA ligase: CKF48_22845.
(2) Cyclohexane-1-carbonyl-CoA => Cyclohex-1-ene-1-carbonyl-CoA. Cyclohexane-1-carbonyl-CoA + Acceptor <=> Cyclohex-1-ene-1-carbonyl-CoA + Reduced acceptor (R05619, EC 1.3.-.-). Catalysed by cyclohexanecarboxyl-CoA dehydrogenase: CKF48_22855.
(3) Cyclohex-1-ene-1-carbonyl-CoA => 2-Hydroxycyclohexane-1-carbonyl-CoA. Reaction R05600. No gene is listed for this step.
(4) 2-Hydroxycyclohexane-1-carbonyl-CoA => 2-Oxocyclohexane-1-carbonyl-CoA. 2-Hydroxycyclohexane-1-carbonyl-CoA + NAD+ <=> 2-Oxocyclohexane-1-carbonyl-CoA + NADH + H+ (R05582, EC 1.1.1.-). Catalysed by 2-hydroxycyclohexanecarboxyl-CoA dehydrogenase: CKF48_22840.
(5) 2-Oxocyclohexane-1-carbonyl-CoA => Pimeloyl-CoA. Reaction R05592. No gene is listed for this step.

Further reactions:
cis,cis-Muconate <=> (S)-5-Oxo-2,5-dihydrofuran-2-acetate (R06989, EC 5.5.1.1). Catalysed by muconate cycloisomerase: CKF48_05525.
Catechol => 2-Hydroxymuconate semialdehyde. Catechol + Oxygen <=> 2-Hydroxymuconate semialdehyde (R00816, EC 1.13.11.2). Catalysed by catechol 2,3-dioxygenase: CKF48_08235.
2-Hydroxy-2,4-pentadienoate => 4-Hydroxy-2-oxopentanoate. 2-Hydroxy-2,4-pentadienoate + H2O <=> 4-Hydroxy-2-oxopentanoate (R02601, EC 4.2.1.80). Catalysed by 2-keto-4-pentenoate hydratase: CKF48_07565, CKF48_08570.
4-Hydroxy-2-oxopentanoate => Acetaldehyde + Pyruvate. Acetaldehyde + Pyruvate <=> 4-Hydroxy-2-oxopentanoate (R00750, EC 4.1.3.39). Catalysed by 4-hydroxy 2-oxovalerate aldolase: dmpG (CKF48_08550).
Acetaldehyde <=> Acetyl-CoA. Acetaldehyde + CoA + NAD+ <=> Acetyl-CoA + NADH + H+ (R00228, EC 1.2.1.10). Catalysed by acetaldehyde dehydrogenase: CKF48_08555.
2-Hydroxymuconate <=> gamma-Oxalocrotonate (R03966, EC 5.3.2.6). Catalysed by 4-oxalocrotonate tautomerase: CKF48_12030.
3-Oxoadipyl-CoA => Succinyl-CoA + Acetyl-CoA. Succinyl-CoA + Acetyl-CoA <=> CoA + 3-Oxoadipyl-CoA (R00829, EC 2.3.1.16). Catalysed by acetyl-CoA acyltransferase: CKF48_14540, CKF48_20310.
3-Hydroxypimeloyl-CoA => 3-Oxopimeloyl-CoA. 3-Hydroxypimeloyl-CoA + NAD+ <=> 3-Oxopimeloyl-CoA + NADH + H+ (R05305, EC 1.1.1.35). Catalysed by 3-hydroxyacyl-CoA dehydrogenase: CKF48_14535.
3-Oxopimeloyl-CoA => Glutaryl-CoA. 3-Oxopimeloyl-CoA + CoA <=> Glutaryl-CoA + Acetyl-CoA (R05586, EC 2.3.1.16). Catalysed by acetyl-CoA acyltransferase: CKF48_14540, CKF48_20310.
Crotonoyl-CoA => (S)-3-Hydroxybutanoyl-CoA. (S)-3-Hydroxybutanoyl-CoA <=> Crotonoyl-CoA + H2O (R03026, EC 4.2.1.17). Catalysed by enoyl-CoA hydratase: CKF48_05810; enoyl-CoA hydratase: CKF48_16670.
(S)-3-Hydroxybutanoyl-CoA => Acetoacetyl-CoA. (S)-3-Hydroxybutanoyl-CoA + NADP+ <=> Acetoacetyl-CoA + NADPH + H+ (R01976, EC 1.1.1.157). Catalysed by 3-hydroxybutyryl-CoA dehydrogenase: CKF48_05795, CKF48_08520, CKF48_12100, CKF48_20090.
Acetoacetyl-CoA => Acetyl-CoA. 2 Acetyl-CoA <=> CoA + Acetoacetyl-CoA (R00238, EC 2.3.1.16, 2.3.1.9). Catalysed by acetyl-CoA C-acetyltransferase: CKF48_04975, CKF48_12095, CKF48_18505, CKF48_20100, CKF48_22665; acetyl-CoA acyltransferase: CKF48_14540, CKF48_20310.
Glutaryl-CoA => Glutaconyl-1-CoA. Glutaryl-CoA + Acceptor <=> Glutaconyl-1-CoA + Reduced acceptor (R05579, EC 1.3.99.32). Catalysed by glutaryl-CoA dehydrogenase (non-decarboxylating): CKF48_22875.
3-Hydroxybenzoate => 2,5-Dihydroxybenzoate. 3-Hydroxybenzoate + Oxygen + NADH + H+ <=> 2,5-Dihydroxybenzoate + NAD+ + H2O (R02589, EC 1.14.13.24). Catalysed by 3-hydroxybenzoate 6-monooxygenase: CKF48_08415.
3-Sulfocatechol => 2-Hydroxymuconate. 3-Sulfocatechol + Oxygen + H2O <=> 2-Hydroxymuconate + Sulfite (R07795, EC 1.13.11.2). Catalysed by catechol 2,3-dioxygenase: CKF48_08235.
